Pathway: Carbon fixation in photosynthetic organisms - Macrococcus psychrotolerans
KEGG pathway mpsh00710
Organism: Macrococcus psychrotolerans (Prokaryotes > Bacteria > Bacilli > Macrococcus)
Projected from a reference pathway through KEGG orthologs, so not all of it need apply to this organism.
Only part of this genome's gene assignments is listed here.
Class: Metabolism > Energy metabolism

Reductive pentose phosphate cycle (Calvin cycle) (module M00165, partly present)
1) CO2 + D-Ribulose 1,5-bisphosphate => 3-Phospho-D-glycerate. Reaction R00024.
2) 3-Phospho-D-glycerate => 3-Phospho-D-glyceroyl phosphate. ATP + 3-Phospho-D-glycerate <=> ADP + 3-Phospho-D-glyceroyl phosphate (R01512, EC 2.7.2.3). Catalysed by phosphoglycerate kinase: QA539_02905.
3) 3-Phospho-D-glyceroyl phosphate => D-Glyceraldehyde 3-phosphate. D-Glyceraldehyde 3-phosphate + Orthophosphate + NAD+ <=> 3-Phospho-D-glyceroyl phosphate + NADH + H+ (R01061, EC 1.2.1.12, 1.2.1.59). Catalysed by glyceraldehyde 3-phosphate dehydrogenase (phosphorylating): gap (QA539_02900); glyceraldehyde-3-phosphate dehydrogenase (NAD(P)+) (phosphorylating): QA539_07090. Alternatively: D-Glyceraldehyde 3-phosphate + Orthophosphate + NADP+ <=> 3-Phospho-D-glyceroyl phosphate + NADPH + H+ (R01063, EC 1.2.1.59). Catalysed by glyceraldehyde-3-phosphate dehydrogenase (NAD(P)+) (phosphorylating): QA539_07090.
4) D-Glyceraldehyde 3-phosphate <=> Glycerone phosphate (R01015, EC 5.3.1.1). Catalysed by triosephosphate isomerase (TIM): tpiA (QA539_02910).
5) D-Glyceraldehyde 3-phosphate + Glycerone phosphate => D-Fructose 1,6-bisphosphate. D-Fructose 1,6-bisphosphate <=> Glycerone phosphate + D-Glyceraldehyde 3-phosphate (R01068, EC 4.1.2.13). Catalysed by fructose-bisphosphate aldolase, class II: QA539_09570.
6) D-Fructose 1,6-bisphosphate => D-Fructose 6-phosphate. D-Fructose 1,6-bisphosphate + H2O <=> D-Fructose 6-phosphate + Orthophosphate (R00762, EC 3.1.3.11). Catalysed by fructose-1,6-bisphosphatase II: glpX (QA539_09555).
7) D-Fructose 6-phosphate + D-Glyceraldehyde 3-phosphate <=> D-Erythrose 4-phosphate + D-Xylulose 5-phosphate (R01067, EC 2.2.1.1). Catalysed by transketolase: tkt (QA539_05100).
8) D-Erythrose 4-phosphate + Glycerone phosphate => Sedoheptulose 1,7-bisphosphate. Sedoheptulose 1,7-bisphosphate <=> Glycerone phosphate + D-Erythrose 4-phosphate (R01829, EC 4.1.2.13). Catalysed by fructose-bisphosphate aldolase, class II: QA539_09570.
9) From the product of step 7: D-Erythrose 4-phosphate + D-Fructose 6-phosphate => Sedoheptulose 7-phosphate + D-Glyceraldehyde 3-phosphate. Sedoheptulose 7-phosphate + D-Glyceraldehyde 3-phosphate <=> D-Erythrose 4-phosphate + D-Fructose 6-phosphate (R08575, EC 2.2.1.2). Catalysed by transaldolase: QA539_07930.
10) From the product of step 8: Sedoheptulose 1,7-bisphosphate => Sedoheptulose 7-phosphate. Reaction R01845.
11) Sedoheptulose 7-phosphate + D-Glyceraldehyde 3-phosphate <=> D-Ribose 5-phosphate + D-Xylulose 5-phosphate (R01641, EC 2.2.1.1). Catalysed by transketolase: tkt.
12) D-Ribose 5-phosphate <=> D-Ribulose 5-phosphate (R01056, EC 5.3.1.6). Catalysed by ribose 5-phosphate isomerase B: rpiB (QA539_09515).
13) From the product of step 11: D-Xylulose 5-phosphate => D-Ribulose 5-phosphate. D-Ribulose 5-phosphate <=> D-Xylulose 5-phosphate (R01529, EC 5.1.3.1). Catalysed by ribulose-phosphate 3-epimerase: rpe (QA539_04465).
14) D-Ribulose 5-phosphate => D-Ribulose 1,5-bisphosphate. Reaction R01523.

Further reactions
* Oxaloacetate => (S)-Malate. (S)-Malate + NAD+ <=> Oxaloacetate + NADH + H+ (R00342, EC 1.1.1.37). Catalysed by malate dehydrogenase: mdh (QA539_07120).
* Pyruvate => Phosphoenolpyruvate. ATP + Pyruvate + Orthophosphate <=> AMP + Phosphoenolpyruvate + Diphosphate (R00206, EC 2.7.9.1). Catalysed by pyruvate, orthophosphate dikinase: ppdK (QA539_01535).
* Oxaloacetate => Phosphoenolpyruvate. ATP + Oxaloacetate <=> ADP + Phosphoenolpyruvate + CO2 (R00341, EC 4.1.1.49). Catalysed by phosphoenolpyruvate carboxykinase (ATP): pckA (QA539_07965).
